Protein glycosylation in Mastigocoleus testarum BC008

Class: Protein modification. Proteins placed by automatic annotation (unreviewed entries).

Other members. Genes: BC008_38900 (A0A0V7ZFJ7)
